Bacterial invasion of epithelial cells - Peromyscus maniculatus bairdii (prairie deer mouse)
KEGG pathway pmav05100
Organism: Peromyscus maniculatus bairdii (prairie deer mouse) (Eukaryotes > Animals > Mammals > Rodents)
Genes are placed on KEGG's reference pathway by orthology. The organism may not use every step.
Only part of this genome's gene assignments is listed here.
Class: Human Diseases > Infectious disease: bacterial

## Interactions and regulation (reference wiring, genes placed by orthology)
- Cdh1 activates Ctnnb1.
- Ctnnb1 is linked to Ctnna2/Ctnna1/Ctnna3 and 102904570 [ARHGAP10] (relation type not given).
- 102904570 [ARHGAP10] activates Actg1/Actb/102919194 [ACTB_G1].
- Cbl ubiquitinates Met.
- Met phosphorylates Gab1.
- Gab1 activates Pik3r1 group (Pik3r1, Pik3r2, Pik3r3, Pik3cb, Pik3ca, Pik3cd) and Crkl/Crk.
- Pik3r1 group activates Cdc42.
- Cdc42 activates Wasl.
- Wasl activates Actr2 group (Actr2, Actr3, Actr3b, Arpc5, Arpc4, Arpc3, Arpc1a, Arpc1b, Arpc2).
- Actr2 group activates Actg1/Actb/102919194 [ACTB_G1].
- Crkl/Crk activates Dock1.
- Dock1 activates Rac1.
- Rac1 activates Wasf1/Wasf2.
- Wasf1/Wasf2 activates Actr2 group.
- Src activates Hcls1/Cttn and Ptk2.
- Hcls1/Cttn activates Dnm1/Dnm3/Dnm2.
- Ptk2 activates Bcar1.
- Bcar1 phosphorylates Pxn.
- Pxn activates Actg1/Actb/102919194 [ACTB_G1].
- Fn1 activates Itga5/Itgb1.
- Itga5/Itgb1 activates Ilk.
- Ilk phosphorylates Pxn.
- Arhgef26 activates Rhog.
- Rhog activates Elmo1/Elmo2/Elmo3.
- Elmo1/Elmo2/Elmo3 activates Dock1.
- Rhoa activates Actg1/Actb/102919194 [ACTB_G1].
- Vcl activates Actg1/Actb/102919194 [ACTB_G1].

## Genes
- Pik3cb (102906892): phosphatidylinositol-4,5-bisphosphate 3-kinase catalytic subunit alpha/beta/delta [K00922; EC 2.7.1.153]
- Pik3ca (102918619): phosphatidylinositol-4,5-bisphosphate 3-kinase catalytic subunit alpha/beta/delta [K00922; EC 2.7.1.153]
- Pik3cd (102928290): phosphatidylinositol-4,5-bisphosphate 3-kinase catalytic subunit alpha/beta/delta [K00922; EC 2.7.1.153]
- Dnm1 (102927842): dynamin 1/3 [K01528; EC 3.6.5.5]
- Dnm3 (102928573): dynamin 1/3 [K01528; EC 3.6.5.5]
- Ctnnb1 (102917152): catenin beta 1 [K02105]
- Pik3r1 (102905601): phosphoinositide-3-kinase regulatory subunit alpha/beta/delta [K02649]
- Pik3r2 (102908587): phosphoinositide-3-kinase regulatory subunit alpha/beta/delta [K02649]
- Pik3r3 (102926430): phosphoinositide-3-kinase regulatory subunit alpha/beta/delta [K02649]
- Rac1 (102918999): Ras-related C3 botulinum toxin substrate 1 [K04392]
- Cdc42 (102921641): (RefSeq) cell division control protein 42 homolog isoform X1 [K04393]
- Crkl (102906003): C-crk adapter molecule crk [K04438]
- Crk (102910752): C-crk adapter molecule crk [K04438]
- Rhoa (102921238): Ras homolog gene family, member A [K04513]
- Cltb (102915143): clathrin light chain B [K04645]
- Cltc (102922170): clathrin heavy chain [K04646]
- Cbl (102916890): E3 ubiquitin-protein ligase CBL [K04707; EC 2.3.2.27]
- Met (102921464): (RefSeq) hepatocyte growth factor receptor isoform X1 [K05099; EC 2.7.10.1]
- Cdh1 (102926374): (RefSeq) cadherin-1 [K05689]
- Ctnna2 (102905505): catenin alpha [K05691]
- Ctnna1 (102910012): catenin alpha [K05691]
- Ctnna3 (102913252): catenin alpha [K05691]
- 102919194: LOW QUALITY PROTEIN: actin, cytoplasmic 2 [K05692]
- Actg1 (102921785): actin, cytoplasmic 2 [K05692]
- Actb (102927578): actin, cytoplasmic 1 [K05692]
- Vcl (102927136): vinculin isoform X1 [K05700]
- Src (102903223): (RefSeq) proto-oncogene tyrosine-protein kinase Src isoform X1 [K05704; EC 2.7.10.2]
- Fn1 (102924496): fibronectin isoform X8 [K05717]
- Itgb1 (102911717): integrin beta-1 isoform X1 [K05719]
- Ptk2 (102925932): (RefSeq) focal adhesion kinase 1 isoform X4 [K05725; EC 2.7.10.2]
- Bcar1 (102924920): breast cancer anti-estrogen resistance 1 [K05726]
- Wasf2 (102928487): WAS protein family, member 2 [K05748]
- Wasf1 (102925701): WAS protein family, member 1 [K05753]
- Arpc5 (102915682): actin related protein 2/3 complex, subunit 5 [K05754]
- Arpc4 (102924228): actin related protein 2/3 complex, subunit 4 [K05755]
- Arpc3 (102917282): actin related protein 2/3 complex, subunit 3 [K05756]
- Arpc1a (102912993): actin related protein 2/3 complex, subunit 1A/1B [K05757]
- Arpc1b (102913304): actin related protein 2/3 complex, subunit 1A/1B [K05757]
- Arpc2 (102917292): actin related protein 2/3 complex, subunit 2 [K05758]
- Pxn (102913859): paxillin [K05760]
- Hcls1 (102909050): cortactin [K06106]
- Cttn (102911170): cortactin [K06106]
- Ilk (102911972): (RefSeq) scaffold protein ILK [K06272; EC 2.7.11.1]
- Cav1 (102921166): caveolin 1 [K06278]
- Shc1 (102912745): SHC-transforming protein 1 [K06279]
- Itga5 (102925798): integrin alpha-5 [K06484]
- Rhog (102919047): Ras homolog gene family, member G [K07863]
- Gab1 (102904706): GRB2-associated-binding protein 1 [K09593]
- Elmo1 (102915500): engulfment and cell motility protein 1 [K12366]
- Cav2 (102920637): caveolin 2 [K12958]
- Cav3 (102919146): caveolin 3 [K12959]
- Dock1 (102928303): dedicator of cytokinesis protein 1 [K13708]
- Mad2l2 (102905819): (RefSeq) mitotic spindle assembly checkpoint protein MAD2B isoform X1 [K13728]
- 102904570: Rho GTPase-activating protein 10 [K13736]
- Septin1 (102912228): septin 1 [K13737]
- Cd2ap (102909779): CD2-associated protein [K13738]
- Arhgef26 (102910513): Rho guanine nucleotide exchange factor 26 [K13744]
- Septin9 (102902939): septin 3/9/12 [K16938]
- Septin3 (102911299): septin 3/9/12 [K16938]
- Septin12 (102923017): septin 3/9/12 [K16938]
- Septin8 (102914196): septin 6/8/11 [K16939]
- Septin6 (102922526): septin 6/8/11 [K16939]
- Septin11 (102922914): septin 6/8/11 [K16939]
- Septin2 (102917885): septin 2 [K16942]
- Actr2 (102926272): actin-related protein 2 [K17260]
- Shc2 (102908866): SHC-transforming protein 2 [K17447]
- Shc3 (102924416): SHC-transforming protein 3 [K17448]
- Shc4 (102920173): SHC-transforming protein 4 [K17449]
- Actr3 (102905168): actin-related protein 3 [K18584]
- Actr3b (102916810): actin-related protein 3 [K18584]
- Elmo2 (102919675): engulfment and cell motility protein 2 [K18985]
- Elmo3 (102912282): engulfment and cell motility protein 3 [K19241]
- Dnm2 (102927242): dynamin 2 [K23484; EC 3.6.5.5]
- Wasl (102918101): neural Wiskott-Aldrich syndrome protein [K23612]
